Pyruvate fermentation in Gracilibacillus halotolerans

Class: Fermentation. Proteins placed by automatic annotation (unreviewed entries).

Sub-pathway: formate from pyruvate
Step 1 of 1: formate C-acetyltransferase (EC 2.3.1.54). Genes: GGQ92_003065 (A0A841RQZ0)
  formate + acetyl-CoA = pyruvate + CoA [RHEA:11844]
